Fatty acid biosynthesis in Exophiala aquamarina CBS 119918

Class: Lipid metabolism. Proteins placed by automatic annotation (unreviewed entries).

Member: very-long-chain (3R)-3-hydroxyacyl-CoA dehydratase (EC 4.2.1.134). Genes: A1O9_10556 (A0A072P162)
  a very-long-chain (3R)-3-hydroxyacyl-CoA = a very-long-chain (2E)-enoyl-CoA + H2O [RHEA:45812]
Member: very-long-chain 3-oxoacyl-CoA reductase (EC 1.1.1.330). Genes: A1O9_03805 (A0A072PGS5)
  a very-long-chain (3R)-3-hydroxyacyl-CoA + NADP(+) = a very-long-chain 3-oxoacyl-CoA + NADPH + H(+) [RHEA:48680]
